Organism: Methylobacterium oryzihabitans. Proteins placed by automatic annotation (unreviewed entries).

Sub-pathway: acetoacetate from (S)-3-hydroxy-3-methylglutaryl-CoA
Step 1 of 1: hydroxymethylglutaryl-CoA lyase (EC 4.1.3.4). Genes: EOE48_22880 (A0A3S2YM22)
  (3S)-3-hydroxy-3-methylglutaryl-CoA = acetoacetate + acetyl-CoA [RHEA:24404]

Pathway: (S)-3-hydroxy-3-methylglutaryl-CoA degradation (metabolic intermediate metabolism) in Methylobacterium oryzihabitans.
